L-valine biosynthesis in Gordonia sputi NBRC 100414

Class: Amino-acid biosynthesis. Proteins placed by automatic annotation (unreviewed entries).

Sub-pathway: L-valine from pyruvate
Step 1 of 4: acetolactate synthase (EC 2.2.1.6). Genes: GOSPT_004_00180 (H5TUP5), ilvN (GOSPT_052_00690, H5TZK7), ilvB (GOSPT_052_00700, H5TZK8)
  2 pyruvate + H(+) = (2S)-2-acetolactate + CO2 [RHEA:25249]
Step 2 of 4: ketol-acid reductoisomerase (NADP(+)) (EC 1.1.1.86); ketol-acid reductoisomerase [NAD(P)(+)] (EC 1.1.1.383). Genes: ilvC (GOSPT_052_00680, H5TZK6)
  (2R)-2,3-dihydroxy-3-methylbutanoate + NADP(+) = (2S)-2-acetolactate + NADPH + H(+) [RHEA:22068]
  (2R,3R)-2,3-dihydroxy-3-methylpentanoate + NADP(+) = (S)-2-ethyl-2-hydroxy-3-oxobutanoate + NADPH + H(+) [RHEA:13493]
Step 3 of 4: dihydroxy-acid dehydratase (EC 4.2.1.9). Genes: ilvD (GOSPT_052_00730, H5TZL1)
  (2R,3R)-2,3-dihydroxy-3-methylpentanoate = (S)-3-methyl-2-oxopentanoate + H2O [RHEA:27694]
  (2R)-2,3-dihydroxy-3-methylbutanoate = 3-methyl-2-oxobutanoate + H2O [RHEA:24809]
Step 4 of 4: branched-chain-amino-acid transaminase (EC 2.6.1.42). Genes: ilvE (GOSPT_072_00550, H5U1J4)
  L-valine + 2-oxoglutarate = 3-methyl-2-oxobutanoate + L-glutamate [RHEA:24813]
  L-leucine + 2-oxoglutarate = 4-methyl-2-oxopentanoate + L-glutamate [RHEA:18321]
  L-isoleucine + 2-oxoglutarate = (S)-3-methyl-2-oxopentanoate + L-glutamate [RHEA:24801]
